Organism: Cupriavidus agavae. Proteins placed by automatic annotation (unreviewed entries).

Sub-pathway: malonyl-CoA from acetyl-CoA
Step 1 of 1: biotin carboxylase (EC 6.3.4.14). Genes: EV147_0090 (A0A4Q7S3P6)
  N(6)-biotinyl-L-lysyl-[protein] + hydrogencarbonate + ATP = N(6)-carboxybiotinyl-L-lysyl-[protein] + ADP + phosphate + H(+) [RHEA:13501]
Step 1 of 1: acetyl-CoA carboxytransferase (EC 2.1.3.15). Genes: accA (EV147_1564, A0A4Q7S7Y0), accD (EV147_0596, A0A4Q7S866)
  N(6)-carboxybiotinyl-L-lysyl-[protein] + acetyl-CoA = N(6)-biotinyl-L-lysyl-[protein] + malonyl-CoA [RHEA:54728]

Pathway: malonyl-CoA biosynthesis (lipid metabolism) in Cupriavidus agavae.
